Gap junction - Ahaetulla prasina (Asian vine snake)
KEGG pathway apri04540
Organism: Ahaetulla prasina (Asian vine snake) (Eukaryotes > Animals > Reptiles > Squamata)
Genes are placed on KEGG's reference pathway by orthology. The organism may not use every step.
Class: Cellular Processes > Cellular community - eukaryotes

[Interactions and regulation (reference wiring, genes placed by orthology)]
* LPAR1 is linked to 1-Acyl-sn-glycerol 3-phosphate (relation type not given).
* LPAR1 activates GNAI2/GNAI3/GNAI1.
* GNAI2/GNAI3/GNAI1 activates HRAS group (HRAS, KRAS, NRAS, 131198388 [KRAS]).
* HRAS group activates RAF1.
* RAF1 activates MAP2K1/MAP2K2.
* MAP2K1/MAP2K2 activates MAPK1/MAPK3.
* MAPK1/MAPK3 inhibits GJA1/GJD2/131204533 [GJD2] by phosphorylation.
* GJA1/GJD2/131204533 [GJD2] binds GJA1/GJD2/131204533 [GJD2] and TJP1.
* GJA1 binds GJA1.
* EGF group (EGF, PDGFA, PDGFB, PDGFD, PDGFC) activates EGFR/PDGFRA/PDGFRB.
* EGFR/PDGFRA/PDGFRB activates GRB2 and SRC.
* GRB2 activates SOS2/SOS1.
* SOS2/SOS1 activates HRAS group.
* SRC activates MAP3K2.
* SRC acts indirectly on GJA1/GJD2/131204533 [GJD2].
* MAP3K2 activates MAP2K5.
* MAP2K5 activates MAPK7.
* MAPK7 inhibits GJA1/GJD2/131204533 [GJD2] by phosphorylation.
* CSNK1D activates GJA1 by phosphorylation.
* GJA1 binds TUBA1C group (TUBA1C, TUBA1A, TUBA1B, 131194611 [TUBA], 131201440 [TUBA], 131202303 [TUBA], 131202367 [TUBA], 131202413 [TUBA], 131202678 [TUBA]) and TUBB3 group (TUBB3, TUBB4B, TUBB4A, TUBB, TUBB1, TUBB6, 131194519 [TUBB], 131195237 [TUBB]).
* ADRB1 is linked to L-Noradrenaline (relation type not given).
* ADRB1 activates GNAS.
* GNAS activates ADCY1 group (ADCY1, ADCY2, ADCY3, ADCY4, ADCY5, ADCY6, ADCY7, ADCY8, ADCY9).
* ADCY1 group is linked to PRKACB/131189981 [PKA] via 3',5'-Cyclic AMP.
* PRKACB/131189981 [PKA] acts indirectly on GJA1/GJD2/131204533 [GJD2].
* CDK1 inhibits GJA1/GJD2/131204533 [GJD2] by phosphorylation.
* DRD1 is linked to Dopamine (relation type not given).
* DRD1 activates GNAS.
* DRD2 is linked to Dopamine (relation type not given).
* DRD2 activates GNAI2/GNAI3/GNAI1.
* GNAI2/GNAI3/GNAI1 inhibits ADCY1 group.
* HTR2A/HTR2B/HTR2C is linked to Serotonin (relation type not given).
* HTR2A/HTR2B/HTR2C activates GNA11/131193592 [GNAQ].
* GNA11/131193592 [GNAQ] activates PLCB3 group (PLCB3, PLCB2, PLCB1, PLCB4).
* PLCB3 group is linked to PRKCA/PRKCB/PRKCG via Diacylglycerol.
* PLCB3 group is linked to ITPR1/ITPR2/ITPR3 via D-myo-Inositol 1,4,5-trisphosphate.
* PRKCA/PRKCB/PRKCG acts indirectly on GJA1/GJD2/131204533 [GJD2].
* ITPR1/ITPR2/ITPR3 is linked to PRKCA/PRKCB/PRKCG via Calcium cation.
* GRM1/GRM5 is linked to L-Glutamate (relation type not given).
* GRM1/GRM5 activates GNA11/131193592 [GNAQ].
* GUCY1A2 group (GUCY1A2, GUCY1A1, GUCY1B1, 131201263 [GUCY1B]) is linked to PRKG1/PRKG2/131188965 [PRKG2] via 3',5'-Cyclic GMP.
* GUCY1A2 group is linked to Nitric oxide (relation type not given).
* PRKG1/PRKG2/131188965 [PRKG2] acts indirectly on GJA1/GJD2/131204533 [GJD2].

[Genes]
* CDK1 (131201252): cyclin-dependent kinase 1 isoform X1 [K02087; EC 2.7.11.22, 2.7.11.23]
* PRKCA (131189703): protein kinase C alpha type isoform X1 [K02677; EC 2.7.11.13]
* HRAS (131184917): GTPase HRas [K02833]
* SOS2 (131188104): son of sevenless [K03099]
* SOS1 (131189153): son of sevenless [K03099]
* ADRB1 (131201143): beta-1 adrenergic receptor [K04141]
* DRD1 (131191364): dopamine receptor D1 [K04144]
* DRD2 (131203816): dopamine receptor D2 [K04145]
* HTR2A (131198851): 5-hydroxytryptamine receptor 2 [K04157]
* HTR2B (131201086): 5-hydroxytryptamine receptor 2 [K04157]
* HTR2C (131205167): 5-hydroxytryptamine receptor 2 [K04157]
* LPAR1 (131193223): lysophosphatidic acid receptor 1 [K04289]
* 131189981: cAMP-dependent protein kinase catalytic subunit alpha-like [K04345; EC 2.7.11.11]
* PRKACB (131194596): cAMP-dependent protein kinase catalytic subunit beta isoform X1 [K04345; EC 2.7.11.11]
* EGF (131203443): pro-epidermal growth factor [K04357]
* PDGFA (131185124): platelet-derived growth factor subunit A [K04359]
* EGFR (131198824): epidermal growth factor receptor isoform X1 [K04361; EC 2.7.10.1]
* PDGFRA (131202829): platelet-derived growth factor receptor alpha [K04363; EC 2.7.10.1]
* GRB2 (131191303): growth factor receptor-bound protein 2 [K04364]
* RAF1 (131192562): RAF proto-oncogene serine/threonine-protein kinase isoform X1 [K04366; EC 2.7.11.1]
* MAP2K1 (131184910): dual specificity mitogen-activated protein kinase kinase 1 isoform X1 [K04368; EC 2.7.12.2]
* MAP2K2 (131188390): dual specificity mitogen-activated protein kinase kinase 2 [K04369; EC 2.7.12.2]
* MAPK1 (131185647): mitogen-activated protein kinase 1 [K04371; EC 2.7.11.24]
* MAPK3 (131197779): mitogen-activated protein kinase 3 [K04371; EC 2.7.11.24]
* MAP3K2 (131204514): mitogen-activated protein kinase kinase kinase 2 isoform X1 [K04420; EC 2.7.11.25]
* MAP2K5 (131184903): dual specificity mitogen-activated protein kinase kinase 5 isoform X1 [K04463; EC 2.7.12.2]
* MAPK7 (131197298): mitogen-activated protein kinase 7 [K04464; EC 2.7.11.24]
* GRM1 (131191690): metabotropic glutamate receptor 1 isoform X1 [K04603]
* GRM5 (131199393): metabotropic glutamate receptor 5 [K04604]
* GNAI2 (131189612): guanine nucleotide-binding protein G(i) subunit alpha-2 [K04630]
* GNAI3 (131195822): guanine nucleotide-binding protein G(i) subunit alpha-3 [K04630]
* GNAI1 (131201921): guanine nucleotide-binding protein G(i) subunit alpha-1 [K04630]
* GNAS (131195588): guanine nucleotide-binding protein G(s) subunit alpha isoform X1 [K04632]
* 131193592: guanine nucleotide-binding protein G(q) subunit alpha [K04634]
* GNA11 (131188349): guanine nucleotide-binding protein subunit alpha-11 [K04635]
* ITPR1 (131190910): inositol 1,4,5-trisphosphate receptor type 1 [K04958]
* ITPR2 (131201668): inositol 1,4,5-trisphosphate receptor type 2 isoform X1 [K04959]
* ITPR3 (131195056): inositol 1,4,5-trisphosphate receptor type 3 [K04960]
* PDGFRB (131190103): platelet-derived growth factor receptor beta [K05089; EC 2.7.10.1]
* PDGFD (131199549): platelet-derived growth factor D isoform X1 [K05450]
* PDGFC (131202897): platelet-derived growth factor C isoform X1 [K05450]
* TJP1 (131184520): tight junction protein ZO-1 isoform X1 [K05701]
* SRC (131196195): proto-oncogene tyrosine-protein kinase Src [K05704; EC 2.7.10.2]
* PLCB3 (131186410): 1-phosphatidylinositol 4,5-bisphosphate phosphodiesterase beta-3 [K05858; EC 3.1.4.11]
* PLCB2 (131187650): 1-phosphatidylinositol 4,5-bisphosphate phosphodiesterase beta-2 [K05858; EC 3.1.4.11]
* PLCB1 (131197358): 1-phosphatidylinositol 4,5-bisphosphate phosphodiesterase beta-1 [K05858; EC 3.1.4.11]
* PLCB4 (131197364): 1-phosphatidylinositol 4,5-bisphosphate phosphodiesterase beta-4 isoform X1 [K05858; EC 3.1.4.11]
* GJA1 (131193065): gap junction alpha-1 protein [K07372]
* GJD2 (131189884): gap junction delta-2 protein [K07373]
* 131204533: gap junction delta-2 protein [K07373]
* TUBA1C (131191102): tubulin alpha-1C chain [K07374]
* TUBA1A (131191622): tubulin alpha-1A chain [K07374]
* TUBA1B (131191896): tubulin alpha-1B chain [K07374]
* 131194611: tubulin alpha-8 chain [K07374]
* 131201440: tubulin alpha-3 chain [K07374]
* 131202303: tubulin alpha-8 chain [K07374]
* 131202367: tubulin alpha-8 chain-like [K07374]
* 131202413: tubulin alpha-3 chain-like [K07374]
* 131202678: tubulin alpha-3 chain [K07374]
* TUBB3 (131184271): tubulin beta-3 chain [K07375]
* TUBB4B (131185987): tubulin beta-4B chain [K07375]
* TUBB4A (131189751): tubulin beta-4A chain [K07375]
* TUBB (131191844): tubulin beta chain [K07375]
* TUBB1 (131194131): tubulin beta-1 chain isoform X1 [K07375]
* 131194519: tubulin beta-1 chain-like [K07375]
* TUBB6 (131194604): tubulin beta-6 chain [K07375]
* 131195237: tubulin beta chain isoform X1 [K07375]
* PRKG1 (131200640): cGMP-dependent protein kinase 1 isoform X1 [K07376; EC 2.7.11.12]
* 131198388: GTPase KRas [K07827]
* KRAS (131202281): GTPase KRas [K07827]
* NRAS (131195174): GTPase NRas [K07828]
* ADCY1 (131198710): adenylate cyclase type 1 [K08041; EC 4.6.1.1]
* ADCY2 (131195502): adenylate cyclase type 2 isoform X1 [K08042; EC 4.6.1.1]
* ADCY3 (131189019): adenylate cyclase type 3 isoform X1 [K08043; EC 4.6.1.1]
* ADCY4 (131197140): adenylate cyclase type 4 isoform X1 [K08044; EC 4.6.1.1]
* ADCY5 (131204235): adenylate cyclase type 5 [K08045; EC 4.6.1.1]
* ADCY6 (131191081): adenylate cyclase type 6 isoform X1 [K08046; EC 4.6.1.1]
* ADCY7 (131184024): adenylate cyclase type 7 isoform X1 [K08047; EC 4.6.1.1]
* ADCY8 (131195285): adenylate cyclase type 8 isoform X1 [K08048; EC 4.6.1.1]
* ADCY9 (131184956): adenylate cyclase type 9 [K08049; EC 4.6.1.1]
* CSNK1D (131189590): casein kinase I isoform X1 [K08959; EC 2.7.11.1]
* GUCY1A2 (131199138): guanylate cyclase soluble subunit alpha-2 [K12318; EC 4.6.1.2]
* GUCY1A1 (131202824): guanylate cyclase soluble subunit alpha-1 isoform X1 [K12318; EC 4.6.1.2]
* 131201263: guanylate cyclase soluble subunit beta-2-like [K12319; EC 4.6.1.2]
* GUCY1B1 (131202825): guanylate cyclase soluble subunit beta-1 isoform X1 [K12319; EC 4.6.1.2]
* PDGFB (131202230): platelet-derived growth factor subunit B [K17386]
* 131188965: cGMP-dependent protein kinase 2-like [K19477; EC 2.7.11.12]
* PRKG2 (131203062): cGMP-dependent protein kinase 2 [K19477; EC 2.7.11.12]
* PRKCB (131185074): protein kinase C beta type [K19662; EC 2.7.11.13]
* PRKCG (131198774): protein kinase C gamma type [K19663; EC 2.7.11.13]
